Fatty acids biosynthesis in Belliella baltica DSM 15883

Genome GCF_000265405.1 (Bacteroidota); 15 of 15 orthologous groups present.

- AccA, Acetyl-CoA carboxylase alpha subunit (COG0825; EC 6.4.1.2): BELBA_RS16235 (WP_014773764.1, 315 aa)
  hydrogencarbonate + acetyl-CoA + ATP = malonyl-CoA + ADP + phosphate + H(+)
- AccB, Biotin carboxyl carrier protein (COG0511): BELBA_RS11915 (WP_014772947.1, 156 aa)
- AccC, Biotin carboxylase (COG0439; EC 6.3.4.14): BELBA_RS17125 (WP_014773934.1, 405 aa)
  N(6)-biotinyl-L-lysyl-[protein] + hydrogencarbonate + ATP = N(6)-carboxybiotinyl-L-lysyl-[protein] + ADP + phosphate + H(+)
- AccD, Acetyl-CoA carboxylase beta subunit (COG0777; EC 6.4.1.2): BELBA_RS02725 (WP_014771227.1, 280 aa)
  hydrogencarbonate + acetyl-CoA + ATP = malonyl-CoA + ADP + phosphate + H(+)
- FabD, Malonyl CoA-acyl carrier protein transacylase (COG0331; EC 2.3.1.39): BELBA_RS09245 (WP_014772450.1, 291 aa)
  holo-[ACP] + malonyl-CoA = malonyl-[ACP] + CoA
- FabH, 3-oxoacyl-[acyl-carrier-protein] synthase III (COG0332; EC 2.3.1.41;EC 2.3.1.180): BELBA_RS11085 (WP_014772786.1, 332 aa), BELBA_RS11925 (WP_014772949.1, 332 aa), BELBA_RS13280 (WP_014773209.1, 359 aa)
  a fatty acyl-[ACP] + malonyl-[ACP] + H(+) = a 3-oxoacyl-[ACP] + holo-[ACP] + CO2; malonyl-[ACP] + acetyl-CoA + H(+) = 3-oxobutanoyl-[ACP] + CO2 + CoA
- FabG, 3-oxoacyl-[acyl-carrier-protein] reductase (COG1028; EC 1.1.1.100): BELBA_RS00710 (WP_014770832.1, 290 aa), BELBA_RS00965 (WP_014770880.1, 228 aa), BELBA_RS02990 (WP_014771276.1, 252 aa), BELBA_RS05050 (WP_014771677.1, 252 aa), BELBA_RS09030 (WP_014772410.1, 248 aa), BELBA_RS10720 (WP_014772712.1, 249 aa), BELBA_RS10775 (WP_014772724.1, 281 aa), BELBA_RS12200 (WP_014773002.1, 260 aa), BELBA_RS13195 (WP_245531070.1, 282 aa), BELBA_RS13540 (WP_083833708.1, 210 aa), BELBA_RS14690 (WP_014773475.1, 255 aa), BELBA_RS17280 (WP_014773965.1, 252 aa), BELBA_RS18350 (WP_014774176.1, 245 aa)
  a (3R)-hydroxyacyl-[ACP] + NADP(+) = a 3-oxoacyl-[ACP] + NADPH + H(+)
- FabA, 3-hydroxymyristoyl/3-hydroxydecanoyl-[acyl carrier protein] dehydratase (COG0764; EC 4.2.1.59): BELBA_RS18155 (WP_014774140.1, 464 aa)
  a (3R)-hydroxyacyl-[ACP] = a (2E)-enoyl-[ACP] + H2O
- FabI, Enoyl-[acyl-carrier-protein] reductase (COG0623; EC 1.3.1.9): BELBA_RS01980 (WP_014771079.1, 271 aa)
  a 2,3-saturated acyl-[ACP] + NAD(+) = a (2E)-enoyl-[ACP] + NADH + H(+)
- FabB, 3-oxoacyl-[acyl-carrier-protein] synthase (COG0304; EC 2.3.1.41): BELBA_RS16550 (WP_014773824.1, 417 aa)
  a fatty acyl-[ACP] + malonyl-[ACP] + H(+) = a 3-oxoacyl-[ACP] + holo-[ACP] + CO2
- PaaJ, Acetyl-CoA acetyltransferase (COG0183; EC 2.3.1.9): BELBA_RS04985 (WP_014771663.1, 391 aa), BELBA_RS15680 (WP_014773656.1, 392 aa)
  2 acetyl-CoA = acetoacetyl-CoA + CoA
- FadB, 3-hydroxyacyl-CoA dehydrogenase (COG1250; EC 1.1.1.35): BELBA_RS04975 (WP_014771661.1, 801 aa), BELBA_RS14320 (WP_014773410.1, 296 aa), BELBA_RS14715 (WP_014773478.1, 292 aa)
  a (3S)-3-hydroxyacyl-CoA + NAD(+) = a 3-oxoacyl-CoA + NADH + H(+)
- CaiD, Enoyl-CoA hydratase/carnithine racemase (COG1024; EC 4.2.1.17;EC 4.2.1.149): BELBA_RS00500 (WP_014770791.1, 261 aa), BELBA_RS01865 (WP_014771057.1, 259 aa), BELBA_RS04975 (WP_014771661.1, 801 aa)
  (1) a 4-saturated-(3S)-3-hydroxyacyl-CoA = a (3E)-enoyl-CoA + H2O. (2) a (3S)-3-hydroxyacyl-CoA = a (2E)-enoyl-CoA + H2O; (R)-carnitinyl-CoA = crotonobetainyl-CoA + H2O
- CaiA, Acyl-CoA dehydrogenase (COG1960; EC 1.3.99.-): BELBA_RS04990 (WP_041779241.1, 599 aa), BELBA_RS05205 (WP_014771705.1, 379 aa), BELBA_RS08210 (WP_014772264.1, 379 aa), BELBA_RS14695 (WP_014773476.1, 401 aa), BELBA_RS14870 (WP_014773508.1, 402 aa), BELBA_RS14905 (WP_014773515.1, 387 aa), BELBA_RS15575 (WP_014773637.1, 763 aa)
- AcpP, Acyl carrier protein (COG0236): BELBA_RS16545 (WP_010855324.1, 78 aa)
